Ecdysteroid 25-hydroxylase (Cytochrome P450 306a1, phm, UniProt Q9VWR5)

Organism: Drosophila melanogaster
EC: 1.14.-.-

Reactions catalysed:
3β,5β-Ketodiol => 3β,5β-Ketotriol
Diketol => 2,22-Dideoxy-3-dehydroecdysone

Function:
Involved in the metabolism of insect hormones; responsible for ecdysteroid C25-hydroxylase activity. May be involved in the breakdown of synthetic insecticides.